Pathway: RNA degradation - Bengtsoniella intestinalis
KEGG pathway bie03018
Organism: Bengtsoniella intestinalis (Prokaryotes > Bacteria > Clostridia > Bengtsoniella)
Derived from the reference map by orthology, which does not show that the pathway is active here.
Only part of this genome's gene assignments is listed here.
Class: Genetic Information Processing > Folding, sorting and degradation

Genes:
* ppk1 (RFF05_16610): polyphosphate kinase [K00937; EC 2.7.4.1]
* eno (RFF05_16890): enolase 1/2/3 [K01689; EC 4.2.1.11]
* RFF05_09000: ATP-dependent DNA helicase RecQ [K03654; EC 5.6.2.4]
* hfq (RFF05_08885): host factor-I protein [K03666]
* dnaK (RFF05_10260): molecular chaperone DnaK [K04043]
* groL (RFF05_10305): chaperonin GroEL [K04077; EC 5.6.1.7]
* rny (RFF05_08990): ribonucrease Y [K18682; EC 3.1.-.-]
